L-lysine biosynthesis via DAP pathway in Pseudaminobacter soli (ex Li et al. 2025)

Class: Amino-acid biosynthesis. Proteins placed by automatic annotation (unreviewed entries).

Sub-pathway: (S)-tetrahydrodipicolinate from L-aspartate
Step 1 of 4: aspartate kinase (EC 2.7.2.4). Genes: C7I85_27070 (A0A2P7RXN0)
  L-aspartate + ATP = 4-phospho-L-aspartate + ADP [RHEA:23776]
Step 2 of 4: aspartate-semialdehyde dehydrogenase (EC 1.2.1.11). Genes: asd (C7I85_07245, A0A2P7SI19)
  L-aspartate 4-semialdehyde + phosphate + NADP(+) = 4-phospho-L-aspartate + NADPH + H(+) [RHEA:24284]
Step 3 of 4: 4-hydroxy-tetrahydrodipicolinate synthase (EC 4.3.3.7). Genes: dapA (C7I85_09430, A0A2P7SFM3)
  L-aspartate 4-semialdehyde + pyruvate = (2S,4S)-4-hydroxy-2,3,4,5-tetrahydrodipicolinate + H2O + H(+) [RHEA:34171]
Step 4 of 4: 4-hydroxy-tetrahydrodipicolinate reductase (EC 1.17.1.8). Genes: dapB (C7I85_21580, A0A2P7S659)
  (S)-2,3,4,5-tetrahydrodipicolinate + NADP(+) + H2O = (2S,4S)-4-hydroxy-2,3,4,5-tetrahydrodipicolinate + NADPH + H(+) [RHEA:35331]
  (S)-2,3,4,5-tetrahydrodipicolinate + NAD(+) + H2O = (2S,4S)-4-hydroxy-2,3,4,5-tetrahydrodipicolinate + NADH + H(+) [RHEA:35323]

Sub-pathway: LL-2,6-diaminopimelate from (S)-tetrahydrodipicolinate (succinylase route)
Step 1 of 3: 2,3,4,5-tetrahydropyridine-2,6-dicarboxylate N-succinyltransferase (EC 2.3.1.117). Genes: dapD (C7I85_20965, A0A2P7S5X2)
  (S)-2,3,4,5-tetrahydrodipicolinate + succinyl-CoA + H2O = (S)-2-succinylamino-6-oxoheptanedioate + CoA [RHEA:17325]
Step 3 of 3: succinyl-diaminopimelate desuccinylase (EC 3.5.1.18). Genes: dapE (C7I85_20990, A0A2P7S605)
  N-succinyl-(2S,6S)-2,6-diaminopimelate + H2O = (2S,6S)-2,6-diaminopimelate + succinate [RHEA:22608]

Sub-pathway: DL-2,6-diaminopimelate from LL-2,6-diaminopimelate
Step 1 of 1: diaminopimelate epimerase (EC 5.1.1.7). Genes: dapF (C7I85_12825, A0A2P7SEK3), dapF (C7I85_06955, A0A2P7SI87)
  (2S,6S)-2,6-diaminopimelate = meso-2,6-diaminopimelate [RHEA:15393]

Sub-pathway: L-lysine from DL-2,6-diaminopimelate
Step 1 of 1: diaminopimelate decarboxylase (EC 4.1.1.20). Genes: lysA (C7I85_17750, A0A2P7SAQ1)
  meso-2,6-diaminopimelate + H(+) = L-lysine + CO2 [RHEA:15101]
